Oxidative phosphorylation - Paenibacillus azoreducens
KEGG pathway pazr00190
Organism: Paenibacillus azoreducens (Prokaryotes > Bacteria > Bacilli > Paenibacillus)
The steps and any description are KEGG's general ones. This genome's genes are matched to them by orthology.
Only part of this genome's gene assignments is listed here.
Class: Metabolism > Energy metabolism

Reactions
  Succinate + Quinone => Fumarate + Hydroquinone. Quinone + Succinate <=> Hydroquinone + Fumarate (R02164, EC 1.3.5.1). Catalysed by succinate dehydrogenase iron-sulfur subunit: sdhB (PAJ34TS1_15160).

Other genes on the map
  atpA (PAJ34TS1_61960): F-type H+/Na+-transporting ATPase subunit alpha [K02111; EC 7.1.2.2, 7.2.2.1]
  atpD_2 (PAJ34TS1_61940): F-type H+/Na+-transporting ATPase subunit beta [K02112; EC 7.1.2.2, 7.2.2.1]
  atpC (PAJ34TS1_61930): F-type H+-transporting ATPase subunit epsilon [K02114]
  qoxC (PAJ34TS1_14360): cytochrome aa3-600 menaquinol oxidase subunit III [K02828; EC 7.1.1.5]
  qcrB (PAJ34TS1_24080): quinol---cytochrome c reductase cytochrome b subunit, bacillus type [K03887; EC 7.1.1.8]

Modules complete in this genome
  Cytochrome aa3-600 menaquinol oxidase (M00416)
